Hippo signaling pathway - multiple species - Labeo rohita (rohu)
KEGG pathway lroh04392
Organism: Labeo rohita (rohu) (Eukaryotes > Animals > Fishes > Cypriniformes)
The steps and any description are KEGG's general ones. This genome's genes are matched to them by orthology.
Class: Environmental Information Processing > Signal transduction

[Interactions and regulation (reference wiring, genes placed by orthology)]
  dchs1b/dchs1a/dchs2 indirectly activates the complex of wwc1 + nf2b/127157654 [NF2] + frmd6/127173761 [FRMD1]/zgc:172136.
  rassf1 activates stk3.
  stk3 activates lats1/lats2 and mob1bb/mob1a/mob1ba by phosphorylation.
  lats1/lats2 inhibits yap1/wwtr1 by phosphorylation.
  rassf6 inhibits stk3.
  csnk1e indirectly activates the complex of wwc1 + nf2b/127157654 [NF2] + frmd6/127173761 [FRMD1]/zgc:172136.
  wwc1 indirectly activates the complex of sav1 + stk3.
  rassf2a/rassf2b/rassf4a inhibits stk3.
  lats1/lats2 inhibits yap1 by phosphorylation.
  ajuba/limd1a/wtip inhibits sav1 and lats1/lats2.
  yap1/wwtr1 binds tead3a group (tead3a, tead1a, tead3b, tead1b, 127156488 [TEAD]).
  dchs1b/dchs1a/dchs2 indirectly activates the complex of wwc1 + nf2b/127157654 [NF2].
  csnk1e indirectly activates the complex of wwc1 + nf2b/127157654 [NF2].
  wwc1 indirectly activates the complex of sav1 + stk3.
  yap1 binds tead3a group.
  lats1/lats2 inhibits yap1.
  pak1 indirectly activates tead3a group.

[Genes]
  pak1 (127180889): serine/threonine-protein kinase PAK 1 [K04409; EC 2.7.11.1]
  stk3 (127182233): serine/threonine-protein kinase 3 [K04412]
  mob1bb (127152690): MOB kinase activator 1 [K06685]
  mob1a (127165237): MOB kinase activator 1 [K06685]
  mob1ba (127165971): MOB kinase activator 1 [K06685]
  lats1 (127161761): serine/threonine-protein kinase LATS1 isoform X1 [K08791; EC 2.7.11.1]
  lats2 (127170594): serine/threonine-protein kinase LATS2 [K08791; EC 2.7.11.1]
  csnk1e (127174424): casein kinase I [K08960; EC 2.7.11.1]
  tead3a (127155016): transcriptional enhancer factor TEF-5 isoform X1 [K09448]
  127156488: transcriptional enhancer factor [K09448]
  tead1a (127156830): transcriptional enhancer factor TEF-1a isoform X1 [K09448]
  tead3b (127166907): TEA domain family member 3 b isoform X1 [K09448]
  tead1b (127168076): transcriptional enhancer factor TEF-1 isoform X1 [K09448]
  rassf1 (127153246): Ras association domain-containing protein 1 [K09850]
  rassf2a (127169964): Ras association domain-containing protein 2/4 [K09851]
  rassf2b (127171596): Ras association domain-containing protein 2/4 [K09851]
  rassf4a (127175405): Ras association domain-containing protein 2/4 [K09851]
  rassf6 (127172287): Ras association domain-containing protein 6 [K09854]
  dchs1b (127172490): protocadherin-16/23 [K16507]
  dchs1a (127177323): protocadherin-16/23 [K16507]
  dchs2 (127179222): protocadherin-16/23 [K16507]
  ajuba (127168868): LIM domain-containing protein [K16682]
  limd1a (127178269): LIM domain-containing protein [K16682]
  wtip (127180427): LIM domain-containing protein [K16682]
  nf2b (127152244): LOW QUALITY PROTEIN: NF2, moesin-ezrin-radixin like (MERLIN) tumor suppressor b [K16684]
  127157654: merlin-like [K16684]
  wwc1 (127152131): protein KIBRA [K16685]
  sav1 (127175554): scaffold protein salvador [K16686]
  yap1 (127180765): transcriptional coactivator YAP1 [K16687]
  wwtr1 (127153604): WW domain-containing transcription regulator protein 1 [K16820]
  127173761: FERM domain-containing protein 1 [K16821]
  zgc:172136 (127175025): FERM domain-containing protein 1 [K16821]
  frmd6 (127175431): FERM domain-containing protein 6 [K16822]
